# A0A8I6A553
Organism: Rattus norvegicus (translated from human by orthology)
Evidence: text mining, prediction, high-throughput screens or automatic expansion of pathway diagrams; not curated as such by hand
Identifier: A0A8I6A553

Text-mined or predicted regulation:
A6HB98 represses transcription of A0A8I6A553 [ExTRI, GEREDB, ReMap, DoRothEA confidence D; PMID 14762110, 15379962, 18508077, 18812170]
Elf4 induces transcription of A0A8I6A553 [ExTRI; PMID 14762110, 18508077]
A0A0G2JSI8 regulates transcription of A0A8I6A553 [HTRIdb, ReMap, DoRothEA confidence D; PMID 20610535]
A6HIF1 induces transcription of A0A8I6A553 [ExTRI; PMID 18508077]
A6IUK8 regulates transcription of A0A8I6A553 [HTRIdb, ReMap, DoRothEA confidence D; PMID 21245298]
Esr1 induces transcription of A0A8I6A553 [ExTRI, PAZAR, DoRothEA confidence D; PMID 16171970]
Transcription factors without a cited paper, each regulates transcription of A0A8I6A553: A0A8I5ZMQ8 [HOCOMOCO, PAZAR, DoRothEA confidence C]; A0A8I6ADX8 [JASPAR, ReMap, DoRothEA confidence C]; A6HID6, A6HJ62, A6KCI3, Arnt, Atf3, Atf7, Cdx2, Cebpb, Clock, E2f5, Fosl1, Fosl2, Foxk2, Foxo1, Foxp2, Gata1, Ikzf1, Jun, Jund, Maff, Mafg, Meis2, Ncoa2, Ncoa3, Nfic, Nr3c1, Nrif1, Pknox1, Q6MG87, Runx2, Rxra, Smad1, Sox6, Tead4, Zfp318, Znf143, Znf750 [ReMap, DoRothEA confidence D]; Egr1, Hnf4a, Prdm14, Spi1, Tfap2c, Tp53 [PAZAR, DoRothEA confidence D]; Fos, Foxp1, Gata2, Gata3, Tal1 [PAZAR, ReMap, DoRothEA confidence B]; Foxa1 [HOCOMOCO, PAZAR, ReMap, DoRothEA confidence B]; Mef2a, Mitf, Nr2f2, Pgr, Tcf12, Zeb2 [ARACNe-GTEx, ReMap, DoRothEA confidence C]